# Sulfur relay system - Kitasatospora camelliae
KEGG pathway kcm04122
Organism: Kitasatospora camelliae (Prokaryotes > Bacteria > Actinomycetota > Kitasatospora)
Genes are placed on KEGG's reference pathway by orthology. The organism may not use every step.
Only part of this genome's gene assignments is listed here.
Class: Genetic Information Processing > Folding, sorting and degradation

Ubiquitin and ubiquitin-like proteins (Ubls) are signalling messengers that control many cellular functions, such as cell proliferation, apoptosis, and DNA repair. It is suggested that Ub-protein modification evolved from prokaryotic sulfurtransfer systems. Molybdenum cofactor (Moco) and thiamin are sulfur-containing cofactors whose biosynthesis includes a key sulfur transfer step that uses unique sulfur carrier proteins, MoaD and ThiS. Ubiquitin, MoaD, and ThiS are all structurally related proteins whose C-termini are activated through adenylation by homologous E1-like enzymes. s2T biosynthesis may share similar chemistry with Moco and thiamin synthesis. In Saccharomyces cerevisiae, Urm1 and Uba4 function as part of a ubl protein conjugation system, though they have sequence homology to bacterial sulfur-transfer enzymes and the ability to function in sulfur transfer.

Genes
mnmA (ABWK59_22440): tRNA-uridine 2-sulfurtransferase [K00566; EC 2.8.1.13]
ABWK59_23610: sulfurtransferase [K01011; EC 2.8.1.1, 2.8.1.2]
ABWK59_29470: sulfurtransferase [K01011; EC 2.8.1.1, 2.8.1.2]
thiS (ABWK59_09935): sulfur carrier protein [K03154]
moaC (ABWK59_20220): cyclic pyranopterin monophosphate synthase [K03637; EC 4.6.1.17]
moaA (ABWK59_08965): GTP 3',8-cyclase [K03639; EC 4.1.99.22]
moaA (ABWK59_24860): GTP 3',8-cyclase [K03639; EC 4.1.99.22]
moeZ (ABWK59_21385): sulfur-carrier protein adenylyltransferase/sulfurtransferase [K21147; EC 2.7.7.80, 2.7.7.-, 2.8.1.11, 2.8.1.-]
